A KEGG organism pathway
Organism: Corynebacterium glaucum (Prokaryotes > Bacteria > Actinomycetota > Corynebacterium)
Derived from the reference map by orthology, which does not show that the pathway is active here.

Reaction sequence 1 (genes listed for only part of it):
1. D-Glucose 1-phosphate => ADP-glucose. ATP + D-Glucose 1-phosphate <=> Diphosphate + ADP-glucose (R00948, EC 2.7.7.27). Catalysed by glucose-1-phosphate adenylyltransferase: glgC1 (CGLAU_03955), glgC2 (CGLAU_04945).
2. ADP-glucose => Amylose. Reaction R02421. No gene is listed for this step.
3. Amylose <=> Starch (R02110, EC 2.4.1.18). Catalysed by 1,4-alpha-glucan branching enzyme: glgB (CGLAU_05365).
4. Starch => Maltodextrin. Starch + n H2O <=> (n+1) Maltodextrin (R11261, EC 3.2.1.68). Catalysed by isoamylase: glgX (CGLAU_08215).
5. Maltodextrin <=> 1-alpha-D-[(1->4)-alpha-D-Glucosyl](n-1)-alpha-D-glucopyranoside (R01824, EC 5.4.99.15). Catalysed by (1->4)-alpha-D-glucan 1-alpha-D-glucosylmutase: treY (CGLAU_08230).
6. 1-alpha-D-[(1->4)-alpha-D-Glucosyl](n-1)-alpha-D-glucopyranoside => alpha,alpha-Trehalose. 1-alpha-D-[(1->4)-alpha-D-Glucosyl](n-1)-alpha-D-glucopyranoside + H2O <=> alpha,alpha-Trehalose + Maltodextrin (R11256, EC 3.2.1.141). Catalysed by maltooligosyltrehalose trehalohydrolase: treZ (CGLAU_08255).

Reaction sequence 2:
1. Starch => D-Glucose 1-phosphate. Starch + Orthophosphate <=> Amylose + D-Glucose 1-phosphate (R02111, EC 2.4.1.1). Catalysed by glycogen phosphorylase: malP (CGLAU_08095); 4-alpha-glucanotransferase: malQ (CGLAU_09435).
2. D-Glucose 1-phosphate <=> D-Glucose 6-phosphate (R08639, EC 5.4.2.2). Catalysed by phosphoglucomutase: pgm (CGLAU_10290).

Further reactions:
* D-Glucose 1-phosphate => UDP-glucose. UTP + D-Glucose 1-phosphate <=> Diphosphate + UDP-glucose (R00289, EC 2.7.7.9). Catalysed by UTP--glucose-1-phosphate uridylyltransferase: gtaB (CGLAU_03810).
* D-Glucose => D-Glucose 6-phosphate. ATP + D-Glucose <=> ADP + D-Glucose 6-phosphate (R00299, EC 2.7.1.2). Catalysed by glucokinase: glkA (CGLAU_08490).
* D-Glucose 6-phosphate <=> D-Fructose 6-phosphate (R00771, EC 5.3.1.9). Catalysed by glucose-6-phosphate isomerase: pgi (CGLAU_03665).
* D-Glucose 1-phosphate + ADP-glucose => alpha-Maltose 1-phosphate. ADP-glucose + D-Glucose 1-phosphate <=> ADP + alpha-Maltose 1-phosphate (R11530, EC 2.4.1.342). Catalysed by alpha-maltose-1-phosphate synthase: glgA (CGLAU_04940).
* alpha-Maltose 1-phosphate => Amylose. alpha-Maltose 1-phosphate + Amylose(n) <=> Orthophosphate + Amylose(n+2) (R09994, EC 2.4.99.16). Catalysed by starch synthase (maltosyl-transferring): glgE (CGLAU_05370).
* Starch <=> Dextrin + Maltose (R02112, EC 3.2.1.1, 3.2.1.133). Catalysed by cyclomaltodextrinase / maltogenic alpha-amylase / neopullulanase: nplT (CGLAU_00230); maltose alpha-D-glucosyltransferase / alpha-amylase: treS (CGLAU_09500).
* Maltose <=> alpha,alpha-Trehalose (R01557, EC 5.4.99.16). Catalysed by maltose alpha-D-glucosyltransferase / alpha-amylase: treS.
* Maltose => D-Glucose + Amylose. Amylose + n D-Glucose <=> n Maltose (R05196, EC 2.4.1.25). Catalysed by 4-alpha-glucanotransferase: malQ.
* Maltose => alpha-Maltose 1-phosphate. ATP + Maltose <=> ADP + alpha-Maltose 1-phosphate (R09945, EC 2.7.1.175). Catalysed by maltokinase: mak (CGLAU_09505).
* Cyclomaltodextrin => Maltodextrin. Cyclomaltodextrin + H2O <=> Maltodextrin (R03122, EC 3.2.1.54). Catalysed by cyclomaltodextrinase / maltogenic alpha-amylase / neopullulanase: nplT.
* Maltodextrin => Maltose. Maltodextrin + H2O <=> Maltose (R11262, EC 3.2.1.1, 3.2.1.133). Catalysed by cyclomaltodextrinase / maltogenic alpha-amylase / neopullulanase: nplT; maltose alpha-D-glucosyltransferase / alpha-amylase: treS.
* Sucrose => D-Glucose + D-Fructose. Sucrose + H2O <=> D-Fructose + D-Glucose (R00801, EC 3.2.1.26). Catalysed by beta-fructofuranosidase: scrB2 (CGLAU_04935), scrB1 (CGLAU_01970).
* D-Fructose => D-Fructose 6-phosphate. ATP + D-Fructose <=> ADP + D-Fructose 6-phosphate (R00760, EC 2.7.1.4). Catalysed by fructokinase: kdgK (CGLAU_01965).
* Sucrose => Sucrose 6-phosphate. Sucrose + Protein N(pi)-phospho-L-histidine <=> Sucrose 6-phosphate + Protein histidine (R00811, EC 2.7.1.211). Catalysed by sucrose PTS system EIIBCA or EIIBC component: bglF1 (CGLAU_01975).
* Sucrose 6-phosphate => D-Fructose + D-Glucose 6-phosphate. Sucrose 6-phosphate + H2O <=> D-Fructose + D-Glucose 6-phosphate (R03921, EC 3.2.1.26). Catalysed by beta-fructofuranosidase: scrB2, scrB1.

The pathway described above: Starch and sucrose metabolism - Corynebacterium glaucum
KEGG pathway cgv00500
Class: Metabolism > Carbohydrate metabolism
